Photosynthesis > calvin cycle > ribulose-1,5-bisphosphat carboxylase/oxygenase (RuBisCo) activity
Chara braunii, MapMan bin assignment (PLAZA 5.0)

Identifier: 1.2.1
Parent bin: Photosynthesis > calvin cycle
Child terms with annotated genes: Photosynthesis > calvin cycle > ribulose-1,5-bisphosphat carboxylase/oxygenase (RuBisCo) activity > RuBisCo heterodimer (2); Photosynthesis > calvin cycle > ribulose-1,5-bisphosphat carboxylase/oxygenase (RuBisCo) activity > RuBisCo assembly (8); Photosynthesis > calvin cycle > ribulose-1,5-bisphosphat carboxylase/oxygenase (RuBisCo) activity > RuBisCo regulation (6)

Photosynthesis > calvin cycle > ribulose-1,5-bisphosphat carboxylase/oxygenase (RuBisCo) activity > RuBisCo heterodimer (2):
CBR_g19695, RBCS

Photosynthesis > calvin cycle > ribulose-1,5-bisphosphat carboxylase/oxygenase (RuBisCo) activity > RuBisCo assembly (8):
CBR_g12743, CBR_g21098, CBR_g23148, CBR_g23279, CBR_g29268, CBR_g29314, CBR_g4057, CBR_g8922

Photosynthesis > calvin cycle > ribulose-1,5-bisphosphat carboxylase/oxygenase (RuBisCo) activity > RuBisCo regulation (6):
CBR_g223, CBR_g22462, CBR_g24294, CBR_g52657, CBR_g66762, CBR_g780
